Pentose and glucuronate interconversion in Aporhodopirellula rubra

Class: Carbohydrate metabolism. Proteins placed by automatic annotation (unreviewed entries).

Member: mannonate dehydratase (EC 4.2.1.8). Genes: uxuA (FHS27_001988, A0A7W5DXC3)
  D-mannonate = 2-dehydro-3-deoxy-D-gluconate + H2O [RHEA:20097]
Other members. Genes: FHS27_003620 (A0A7W5E149)
